Pathway: Pantothenate and CoA biosynthesis - Desulfitobacterium nosdiversum
KEGG pathway dns00770
Organism: Desulfitobacterium nosdiversum (Prokaryotes > Bacteria > Clostridia > Desulfitobacterium)
Derived from the reference map by orthology, which does not show that the pathway is active here.
Only part of this genome's gene assignments is listed here.
Class: Metabolism > Metabolism of cofactors and vitamins

## Reactions
* L-Aspartate => beta-Alanine. L-Aspartate <=> beta-Alanine + CO2 (R00489, EC 4.1.1.11). Catalysed by aspartate 1-decarboxylase: panD (ACHOLT_03330).
* Pyruvate => (S)-2-Acetolactate. (S)-2-Acetolactate + CO2 <=> 2 Pyruvate (R00226, EC 2.2.1.6). Catalysed by acetolactate synthase I/III small subunit: ilvN (ACHOLT_09335), ilvN (ACHOLT_15650).
